Pathway: Nucleotide excision repair - Shewanella oneidensis
KEGG pathway son03420
Organism: Shewanella oneidensis (Prokaryotes > Bacteria > other Gammaproteobacteria > Shewanella)
The steps and any description are KEGG's general ones. This genome's genes are matched to them by orthology.
Class: Genetic Information Processing > Replication and repair

Nucleotide excision repair (NER) is a mechanism to recognize and repair bulky DNA damage caused by compounds, environmental carcinogens, and exposure to UV-light. In humans hereditary defects in the NER pathway are linked to at least three diseases: xeroderma pigmentosum (XP), Cockayne syndrome (CS), and trichothiodystrophy (TTD). The repair of damaged DNA involves at least 30 polypeptides within two different sub-pathways of NER known as transcription-coupled repair (TCR-NER) and global genome repair (GGR-NER). TCR refers to the expedited repair of lesions located in the actively transcribed strand of genes by RNA polymerase II (RNAP II). In GGR-NER the first step of damage recognition involves XPC-hHR23B complex together with XPE complex (in prokaryotes, uvrAB complex). The following steps of GGR-NER and TCR-NER are similar.

## Genes
* mfd (SO_2255): transcription-repair coupling factor Mfd [K03723; EC 5.6.2.4]
* uvrA (SO_4030): excinuclease ABC A subunit UvrA [K03701]
* uvrB (SO_2506): excinuclease ABC B subunit UvrB [K03702]
* uvrC (SO_1861): excinuclease ABC C subunit UvrC [K03703]
* uvrD (SO_0467): DNA helicase II UvrD [K03657; EC 5.6.2.4]
* polA (SO_4669): DNA polymerase I PolA [K02335; EC 2.7.7.7]
* ligA (SO_2896): DNA ligase NAD-dependent LigA [K01972; EC 6.5.1.2]
